MapMan bin: Amino acid metabolism > biosynthesis > glutamate family > histidine > bifunctional phosphoribosyl-ATP diphosphatase and phosphoribosyl-AMP cyclohydrolase
Species: Prasinoderma coloniale
Database: MapMan bin assignment (PLAZA 5.0)
Identifier: 4.1.1.2.3
Parent bin: Amino acid metabolism > biosynthesis > glutamate family > histidine

Genes assigned to this bin (1):
- PRCOL_00000818
